Peptidoglycan recycling in Paraburkholderia caballeronis

Class: Cell wall biogenesis. Proteins placed by automatic annotation (unreviewed entries).

Member: anhydro-N-acetylmuramic acid kinase (EC 2.7.1.170). Genes: anmK (SAMN05192542_102558, A0A1H7I467)
  1,6-anhydro-N-acetyl-beta-muramate + ATP + H2O = N-acetyl-D-muramate 6-phosphate + ADP + H(+) [RHEA:24952]
Member: UDP-N-acetylmuramate L-alanyl-gamma-D-glutamyl-meso-2,6-diaminoheptanedioate ligase (EC 6.3.2.45). Genes: mpl (SAMN05192542_107229, A0A1H7PZP5)
  UDP-N-acetyl-alpha-D-muramate + L-alanyl-gamma-D-glutamyl-meso-2,6-diaminopimelate + ATP = UDP-N-acetyl-alpha-D-muramoyl-L-alanyl-gamma-D-glutamyl-meso-2,6-diaminopimelate + ADP + phosphate + H(+) [RHEA:29563]
Other members. Genes: nagZ (SAMN05192542_10557, A0A1H7MLN7)
